Pathway: Caprolactam degradation - Couchioplanes caeruleus
KEGG pathway ccaz00930
Organism: Couchioplanes caeruleus (Prokaryotes > Bacteria > Actinomycetota > Couchioplanes)
Genes are placed on KEGG's reference pathway by orthology. The organism may not use every step.
Class: Metabolism > Xenobiotics biodegradation and metabolism

Reactions
  epsilon-Caprolactone => 6-Hydroxyhexanoic acid. epsilon-Caprolactone + H2O <=> 6-Hydroxyhexanoic acid (R03751, EC 3.1.1.17). Catalysed by gluconolactonase: COUCH_11665, COUCH_17135.
  5-Carboxy-2-pentenoyl-CoA => (3S)-3-Hydroxyadipyl-CoA. 5-Carboxy-2-pentenoyl-CoA + H2O <=> (3S)-3-Hydroxyadipyl-CoA (R06942, EC 4.2.1.17). Catalysed by enoyl-CoA hydratase: COUCH_07440.
